Pathway: Arginine and proline metabolism - Neisseria meningitidis M01-240355 (serogroup B)
KEGG pathway nms00330
Organism: Neisseria meningitidis M01-240355 (serogroup B) (Prokaryotes > Bacteria > Betaproteobacteria > Neisseria)
The steps and any description are KEGG's general ones. This genome's genes are matched to them by orthology.
Class: Metabolism > Amino acid metabolism

## Proline biosynthesis, glutamate => proline (module M00015, complete in this genome)
1. L-Glutamate => L-Glutamyl 5-phosphate. ATP + L-Glutamate <=> ADP + L-Glutamyl 5-phosphate (R00239, EC 2.7.2.11). Catalysed by glutamate 5-kinase: NMBM01240355_1040.
2. L-Glutamyl 5-phosphate => L-Glutamate 5-semialdehyde. L-Glutamate 5-semialdehyde + Orthophosphate + NADP+ <=> L-Glutamyl 5-phosphate + NADPH + H+ (R03313, EC 1.2.1.41). Catalysed by glutamate-5-semialdehyde dehydrogenase: NMBM01240355_1039.
3. L-Glutamate 5-semialdehyde <=> (S)-1-Pyrroline-5-carboxylate. L-Glutamate 5-semialdehyde <=> (S)-1-Pyrroline-5-carboxylate + H2O (R03314). Non-enzymatic.
4. (S)-1-Pyrroline-5-carboxylate <=> L-Proline. L-Proline + NADP+ <=> (S)-1-Pyrroline-5-carboxylate + NADPH + H+ (R01251, EC 1.5.1.2). Catalysed by pyrroline-5-carboxylate reductase: proC (NMBM01240355_0054).

## Proline degradation, proline => glutamate (module M00970, complete in this genome)
1. L-Proline => (S)-1-Pyrroline-5-carboxylate. L-Proline + Quinone <=> (S)-1-Pyrroline-5-carboxylate + Hydroquinone (R01253, EC 1.5.5.2). Catalysed by RHH-type transcriptional regulator, proline utilization regulon repressor / proline dehydrogenase / delta 1-pyrroline-5-carboxylate dehydrogenase: NMBM01240355_0409.
2. (S)-1-Pyrroline-5-carboxylate <=> L-Glutamate 5-semialdehyde. L-Glutamate 5-semialdehyde <=> (S)-1-Pyrroline-5-carboxylate + H2O (R03314). Non-enzymatic.
3. L-Glutamate 5-semialdehyde => L-Glutamate. L-Glutamate 5-semialdehyde + NADP+ + H2O <=> L-Glutamate + NADPH + H+ (R13148, EC 1.2.1.88). Catalysed by RHH-type transcriptional regulator, proline utilization regulon repressor / proline dehydrogenase / delta 1-pyrroline-5-carboxylate dehydrogenase: NMBM01240355_0409.

## Polyamine biosynthesis, arginine => agmatine => putrescine => spermidine (module M00133, partly present)
1. L-Arginine => Agmatine. L-Arginine <=> Agmatine + CO2 (R00566, EC 4.1.1.19). Catalysed by arginine decarboxylase: speA (NMBM01240355_0476).
2. Agmatine => Putrescine. Agmatine + H2O <=> Putrescine + Urea (R01157, EC 3.5.3.11). Catalysed by agmatinase: speB (NMBM01240355_0477).
3. New starting compound: S-Adenosyl-L-methionine => S-Adenosylmethioninamine. Reaction R00178. No gene is listed for this step.
4. S-Adenosylmethioninamine + Putrescine => Spermidine. S-Adenosylmethioninamine + Putrescine <=> 5'-Methylthioadenosine + Spermidine (R01920, EC 2.5.1.16). Catalysed by spermidine synthase: NMBM01240355_0861.

## Further reactions
  gamma-L-Glutamylputrescine => gamma-Glutamyl-gamma-aminobutyraldehyde. gamma-L-Glutamylputrescine + H2O + Oxygen <=> gamma-Glutamyl-gamma-aminobutyraldehyde + Ammonia + Hydrogen peroxide (R07415, EC 1.4.3.-). Catalysed by gamma-glutamylputrescine oxidase: puuB (NMBM01240355_0616).
  (S)-1-Pyrroline-5-carboxylate <=> L-Proline. L-Proline + NAD+ <=> (S)-1-Pyrroline-5-carboxylate + NADH + H+ (R01248, EC 1.5.1.2). Catalysed by pyrroline-5-carboxylate reductase: proC.
  L-Glutamate 5-semialdehyde => L-Glutamate. L-Glutamate 5-semialdehyde + NAD+ + H2O <=> L-Glutamate + NADH + H+ (R00245, EC 1.2.1.88). Catalysed by RHH-type transcriptional regulator, proline utilization regulon repressor / proline dehydrogenase / delta 1-pyrroline-5-carboxylate dehydrogenase: NMBM01240355_0409.
  (S)-1-Pyrroline-5-carboxylate => L-Glutamate. (S)-1-Pyrroline-5-carboxylate + NAD+ + 2 H2O <=> L-Glutamate + NADH + H+ (R00707, EC 1.2.1.88). Catalysed by RHH-type transcriptional regulator, proline utilization regulon repressor / proline dehydrogenase / delta 1-pyrroline-5-carboxylate dehydrogenase: NMBM01240355_0409.
  L-1-Pyrroline-3-hydroxy-5-carboxylate => Hydroxyproline. Hydroxyproline + NAD+ <=> L-1-Pyrroline-3-hydroxy-5-carboxylate + NADH + H+ (R03291, EC 1.5.1.2). Catalysed by pyrroline-5-carboxylate reductase: proC.
  L-1-Pyrroline-3-hydroxy-5-carboxylate => Hydroxyproline. Hydroxyproline + NADP+ <=> L-1-Pyrroline-3-hydroxy-5-carboxylate + NADPH + H+ (R03293, EC 1.5.1.2). Catalysed by pyrroline-5-carboxylate reductase: proC.
  L-4-Hydroxyglutamate semialdehyde => L-erythro-4-Hydroxyglutamate. L-erythro-4-Hydroxyglutamate + NADH + H+ <=> L-4-Hydroxyglutamate semialdehyde + NAD+ + H2O (R05051, EC 1.2.1.88). Catalysed by RHH-type transcriptional regulator, proline utilization regulon repressor / proline dehydrogenase / delta 1-pyrroline-5-carboxylate dehydrogenase: NMBM01240355_0409.
  L-erythro-4-Hydroxyglutamate => (4R)-4-Hydroxy-2-oxoglutarate. L-erythro-4-Hydroxyglutamate + 2-Oxoglutarate <=> (4R)-4-Hydroxy-2-oxoglutarate + L-Glutamate (R05052, EC 2.6.1.1). Catalysed by aspartate aminotransferase: NMBM01240355_0538.
  L-1-Pyrroline-3-hydroxy-5-carboxylate => L-erythro-4-Hydroxyglutamate. L-1-Pyrroline-3-hydroxy-5-carboxylate + NAD+ + 2 H2O <=> L-erythro-4-Hydroxyglutamate + NADH + H+ (R04444, EC 1.2.1.88). Catalysed by RHH-type transcriptional regulator, proline utilization regulon repressor / proline dehydrogenase / delta 1-pyrroline-5-carboxylate dehydrogenase: NMBM01240355_0409.
  L-1-Pyrroline-3-hydroxy-5-carboxylate => L-erythro-4-Hydroxyglutamate. L-1-Pyrroline-3-hydroxy-5-carboxylate + NADP+ + 2 H2O <=> L-erythro-4-Hydroxyglutamate + NADPH + H+ (R04445, EC 1.2.1.88). Catalysed by RHH-type transcriptional regulator, proline utilization regulon repressor / proline dehydrogenase / delta 1-pyrroline-5-carboxylate dehydrogenase: NMBM01240355_0409.
  Peptide => L-Proline. Peptide + H2O <=> L-Proline + Peptide (R00135, EC 3.4.11.5). Catalysed by proline iminopeptidase: pip (NMBM01240355_0926).

## Modules complete in this genome
  Proline biosynthesis, glutamate => proline (M00015)
  Proline degradation, proline => glutamate (M00970)
